A KEGG organism pathway
Organism: Blautia luti (Prokaryotes > Bacteria > Clostridia > Blautia)
Genes are placed on KEGG's reference pathway by orthology. The organism may not use every step.

Reaction sequence 1 (genes listed for only part of it)
1. D-Glucose 1-phosphate => UDP-glucose. Reaction R00289. No gene is listed for this step.
2. UDP-glucose => Amylose. Reaction R00292. No gene is listed for this step.
3. From the substrate of step 1: D-Glucose 1-phosphate => ADP-glucose. ATP + D-Glucose 1-phosphate <=> Diphosphate + ADP-glucose (R00948, EC 2.7.7.27). Catalysed by glucose-1-phosphate adenylyltransferase: Blut17040_32550, glgD_2 (Blut17040_32560), Blut17040_02910, glgD_1 (Blut17040_02920).
4. ADP-glucose => Amylose. ADP-glucose + Amylose <=> ADP + Amylose (R02421, EC 2.4.1.21). Catalysed by starch synthase: glgA_2 (Blut17040_23560), glgA_1 (Blut17040_10560).
5. Amylose <=> Starch (R02110, EC 2.4.1.18). Catalysed by 1,4-alpha-glucan branching enzyme: glgB_2 (Blut17040_20480), glgB_1 (Blut17040_01480).

Reaction sequence 2
1. Starch => D-Glucose 1-phosphate. Starch + Orthophosphate <=> Amylose + D-Glucose 1-phosphate (R02111, EC 2.4.1.1). Catalysed by glycogen phosphorylase: Blut17040_01300, glgP (Blut17040_02040); 4-alpha-glucanotransferase: malQ_2 (Blut17040_28850), malQ_1 (Blut17040_08310).
2. D-Glucose 1-phosphate <=> D-Glucose 6-phosphate (R08639, EC 5.4.2.2). Catalysed by phosphoglucomutase: Blut17040_01130, Blut17040_02250.

Further reactions
* Starch => Maltodextrin. Starch + n H2O <=> (n+1) Maltodextrin (R11261, EC 3.2.1.68). Catalysed by isoamylase: glgX (Blut17040_09570).
* D-Glucose => D-Glucose 6-phosphate. ATP + D-Glucose <=> ADP + D-Glucose 6-phosphate (R00299, EC 2.7.1.2). Catalysed by glucokinase: Blut17040_05860, Blut17040_08350.
* D-Glucose 6-phosphate <=> D-Fructose 6-phosphate (R00771, EC 5.3.1.9). Catalysed by glucose-6-phosphate isomerase: Blut17040_31070.
* Cellobiose => D-Glucose. Cellobiose + H2O <=> 2 D-Glucose (R00306, EC 3.2.1.21). Catalysed by beta-glucosidase: Blut17040_28520, Blut17040_29700, Blut17040_07640.
* Cellobiose => D-Glucose 1-phosphate + D-Glucose. Cellobiose + Orthophosphate <=> D-Glucose 1-phosphate + D-Glucose (R00952, EC 2.4.1.20). Catalysed by cellobiose phosphorylase: Blut17040_24490, Blut17040_10190.
* Cellulose => Cellodextrin. Cellulose + H2O <=> Cellulose + Cellodextrin (R11307, EC 3.2.1.4). Catalysed by endoglucanase: Blut17040_11740.
* Cellodextrin => Cellobiose + D-Glucose. Cellodextrin + (n-2) H2O <=> (n-2) D-Glucose + Cellobiose (R02887, EC 3.2.1.21). Catalysed by beta-glucosidase: Blut17040_28520, Blut17040_29700, Blut17040_07640.
* Cellodextrin <=> Cellobiose (R11308, EC 3.2.1.4). Catalysed by endoglucanase: Blut17040_11740.
* Maltose => D-Glucose. Maltose + H2O <=> 2 D-Glucose (R00028, EC 3.2.1.20). Catalysed by alpha-glucosidase: malZ (Blut17040_06620), Blut17040_07150, Blut17040_08430.
* Maltose => D-Glucose + Amylose. Amylose + n D-Glucose <=> n Maltose (R05196, EC 2.4.1.25). Catalysed by 4-alpha-glucanotransferase: malQ_2, malQ_1.
* Dextrin => D-Glucose. Dextrin + H2O <=> D-Glucose + Dextrin (R01791, EC 3.2.1.10). Catalysed by oligo-1,6-glucosidase: malL (Blut17040_28550), Blut17040_32850.
* Sucrose => D-Glucose + D-Fructose. Sucrose + H2O <=> D-Fructose + D-Glucose (R00801, EC 3.2.1.10, 3.2.1.20, 3.2.1.26). Catalysed by oligo-1,6-glucosidase: malL, Blut17040_32850; alpha-glucosidase: malZ, Blut17040_07150, Blut17040_08430; beta-fructofuranosidase: Blut17040_30800, Blut17040_32860, sacA (Blut17040_00320).
* D-Fructose => D-Fructose 6-phosphate. ATP + D-Fructose <=> ADP + D-Fructose 6-phosphate (R00760, EC 2.7.1.4). Catalysed by fructokinase: Blut17040_20490.
* Sucrose => Sucrose 6-phosphate. Sucrose + Protein N(pi)-phospho-L-histidine <=> Sucrose 6-phosphate + Protein histidine (R00811, EC 2.7.1.211). Catalysed by sucrose PTS system EIIBCA or EIIBC component: Blut17040_00310.
* Sucrose 6-phosphate => D-Fructose + D-Glucose 6-phosphate. Sucrose 6-phosphate + H2O <=> D-Fructose + D-Glucose 6-phosphate (R03921, EC 3.2.1.26). Catalysed by beta-fructofuranosidase: Blut17040_30800, Blut17040_32860, sacA.
* Sucrose => D-Fructose + Amylose. Sucrose + Amylose <=> D-Fructose + Amylose (R01823, EC 2.4.1.4). Catalysed by amylosucrase: Blut17040_32840.
* Isomaltose => D-Glucose. Isomaltose + H2O <=> alpha-D-Glucose + D-Glucose (R01718, EC 3.2.1.10). Catalysed by oligo-1,6-glucosidase: malL, Blut17040_32850.
* beta-D-Glucoside => D-Glucose. beta-D-Glucoside + H2O <=> D-Glucose + ROH (R03527, EC 3.2.1.21). Catalysed by beta-glucosidase: Blut17040_28520, Blut17040_29700, Blut17040_07640.

Compounds on the reference map, across all species
UDP-glucose; D-Glucose; D-Fructose 6-phosphate; Sucrose; D-Glucose 6-phosphate; D-Fructose; D-Glucose 1-phosphate; Cellobiose; Maltose; Isomaltose; Starch; Dextran; GDP-glucose; ADP-glucose; CDP-glucose; beta-D-Glucose 1-phosphate; alpha,alpha'-Trehalose 6-phosphate; Amylose; Dextrin; Cellulose; beta-D-Glucoside; 1,3-beta-D-Glucan; Cyclomaltodextrin; alpha,alpha-Trehalose; alpha-D-Glucose 1,6-bisphosphate; Levanbiose; Cellodextrin; Maltodextrin; Sucrose 6'-phosphate; Maltose 6'-phosphate; (2,1-beta-D-Fructosyl)n; 6-Phospho-beta-D-glucosyl-(1,4)-D-glucose; 3-Ketosucrose; Levan; 1-alpha-D-[(1->4)-alpha-D-Glucosyl](n-1)-alpha-D-glucopyranoside; Sucrose 6-phosphate; alpha-Maltose 1-phosphate

Name of this pathway: Starch and sucrose metabolism - Blautia luti
KEGG pathway blui00500
Class: Metabolism > Carbohydrate metabolism

Modules complete in this genome
* Glycogen biosynthesis, glucose-1P => glycogen/starch (M00854)

Related pathways
* Glycolysis / Gluconeogenesis; Amino sugar and nucleotide sugar metabolism
